A KEGG organism pathway
Organism: Cariama cristata (Red-legged seriema) (Eukaryotes > Animals > Birds > Cariamiformes)
Projected from a reference pathway through KEGG orthologs, so not all of it need apply to this organism.

## Reactions
- Phenylpyruvate <=> L-Phenylalanine. L-Phenylalanine + 2-Oxoglutarate <=> Phenylpyruvate + L-Glutamate (R00694, EC 2.6.1.1, 2.6.1.5). Catalysed by tyrosine aminotransferase: TAT (104165475); aspartate aminotransferase, cytoplasmic: GOT1 (104167961); aspartate aminotransferase, mitochondrial: GOT2 (104155560).
- Phenylpyruvate => 2-Hydroxyphenylacetate. Phenylpyruvate + Oxygen <=> 2-Hydroxyphenylacetate + CO2 (R01372, EC 1.13.11.27). Catalysed by 4-hydroxyphenylpyruvate dioxygenase: HPD (104167026).
- Phenylacetaldehyde <=> Phenylacetic acid. Phenylacetaldehyde + NAD+ + H2O <=> Phenylacetic acid + NADH + H+ (R02536, EC 1.2.1.5). Catalysed by aldehyde dehydrogenase (NAD(P)+): 104167068, 104167069.
- Phenylacetaldehyde <=> Phenylacetic acid. Phenylacetaldehyde + NADP+ + H2O <=> Phenylacetic acid + NADPH + H+ (R02537, EC 1.2.1.5). Catalysed by aldehyde dehydrogenase (NAD(P)+): 104167068, 104167069.
- Phenylpyruvate <=> 2-Hydroxy-3-phenylpropenoate (R01378, EC 5.3.2.1). Catalysed by phenylpyruvate tautomerase: 104156880, 104161863.
- L-Phenylalanine => Phenylpyruvate. L-Phenylalanine + H2O + Oxygen <=> Phenylpyruvate + Ammonia + Hydrogen peroxide (R00689, EC 1.4.3.2). Catalysed by L-amino-acid oxidase: IL4I1 (104167352).
- L-Phenylalanine => Phenethylamine. L-Phenylalanine <=> Phenethylamine + CO2 (R00699, EC 4.1.1.28). Catalysed by aromatic-L-amino-acid/L-tryptophan decarboxylase: DDC (104163260).
- Phenethylamine <=> Phenylacetaldehyde. Phenethylamine + Oxygen + H2O <=> Phenylacetaldehyde + Ammonia + Hydrogen peroxide (R02613, EC 1.4.3.21, 1.4.3.4). Catalysed by monoamine oxidase: 104166178, 104166179; primary-amine oxidase: 104159206, 104159215, 104159224.
- L-Phenylalanine => L-Tyrosine. Tetrahydrobiopterin + L-Phenylalanine + Oxygen <=> Dihydrobiopterin + L-Tyrosine + H2O (R01795, EC 1.14.16.1). Catalysed by phenylalanine-4-hydroxylase: PAH (104167504).

Name of this pathway: Phenylalanine metabolism - Cariama cristata (Red-legged seriema)
KEGG pathway ccri00360
Class: Metabolism > Amino acid metabolism
